Fatty acid oxidation in Helicobacter pullorum MIT 98 5489
Subsystem of AGORA2 Helicobacter pullorum MIT 98 5489, a genome-scale metabolic model of Helicobacter pullorum MIT 98 5489, version 2.01. It holds 3 reactions and 4 genes.
Reactions are grouped by the subsystem they have in other AGORA2 strains.

reaction | equation | compartment | EC | gene rule | PMID
ACCOAC: Acetyl Coenzyme A Carboxylase | Acetyl-CoA + ATP + Bicarbonate → ADP + H+ + Malonyl-CoA + phosphate | cytoplasm | 6.4.1.2 | 537972.5.peg.723 | -
MCOATA: Malonyl Coenzyme A-Acp Transacylase | acyl carrier protein + Malonyl-CoA ⇌ CoA + Malonyl-[acyl-carrier protein] | cytoplasm | 2.3.1.85 | 537972.5.peg.1090 | -
ACOATA: Acetyl Coenzyme A Acp Transacylase | acyl carrier protein + Acetyl-CoA ⇌ Acetyl-ACP + CoA | cytoplasm | 2.3.1.38 | 537972.5.peg.607 and 537972.5.peg.940 | -

Genes: 537972.5.peg.723, 537972.5.peg.607, 537972.5.peg.940, 537972.5.peg.1090